EMBL GEMs Thermanaerovibrio acidaminovorans DSM 6589: Fatty acid activation
Organism: Thermanaerovibrio acidaminovorans DSM 6589
3 reactions and 2 genes.
The model file names no subsystems; reactions are grouped by the subsystem or pathway that their identifiers have in BiGG, VMH, KEGG or MetaCyc, so a group may be only a fragment of its pathway.

- ATP + CoA + Hexadecanoate (n-C16:0) => AMP + Palmitoyl-CoA (n-C16:0CoA) + Diphosphate in the cytosol. Fatty acid  CoA ligase  hexadecanoate (EC 6.2.1.3), encoded by YP_003316725.1 or YP_003318170.1.
- ATP + CoA + Hexadecenoate (n-C16:1) => AMP + Hexadecenoyl-CoA (n-C16:1CoA) + Diphosphate in the cytosol. Fatty acid  CoA ligase  hexadecenoate, encoded by YP_003316725.1 or YP_003318170.1.
- ATP + CoA + Octadecenoate (n-C18:1) => AMP + Octadecenoyl-CoA (n-C18:1CoA) + Diphosphate in the cytosol. Fatty acid  CoA ligase  octadecenoate, encoded by YP_003316725.1 or YP_003318170.1.

Genes: YP_003316725.1, YP_003318170.1